GMP biosynthesis in Methanosphaerula palustris E1-9c

Class: Purine metabolism. Proteins placed by automatic annotation (unreviewed entries).

Sub-pathway: GMP from XMP (L-Gln route)
Step 1 of 1: GMP synthase (glutamine-hydrolyzing) (EC 6.3.5.2). Genes: guaAA (Mpal_1547, B8GIP7)
  XMP + L-glutamine + ATP + H2O = GMP + L-glutamate + AMP + diphosphate + 2 H(+) [RHEA:11680]
